A KEGG organism pathway
Organism: Nodularia spumigena (Prokaryotes > Bacteria > Cyanobacteriota > Nodularia)
Projected from a reference pathway through KEGG orthologs, so not all of it need apply to this organism.

## Reaction sequence 1
1. Glycine + Lipoylprotein <=> [Protein]-S8-aminomethyldihydrolipoyllysine + CO2 (R03425, EC 1.4.4.2). Catalysed by glycine cleavage system P protein (glycine dehydrogenase): gcvP (BMF81_03645).
2. [Protein]-S8-aminomethyldihydrolipoyllysine + Tetrahydrofolate <=> Dihydrolipoylprotein + 5,10-Methylenetetrahydrofolate + Ammonia (R04125, EC 2.1.2.10). Catalysed by glycine cleavage system T protein (aminomethyltransferase): gcvT (BMF81_03647).
3. Dihydrolipoylprotein => Lipoylprotein. Dihydrolipoylprotein + NAD+ <=> Lipoylprotein + NADH + H+ (R03815, EC 1.8.1.4). Catalysed by dihydrolipoyl dehydrogenase: pdhD (BMF81_03943).
4. From the substrate of step 2: Glycine + Tetrahydrofolate => Ammonia + 5,10-Methylenetetrahydrofolate. Glycine + Tetrahydrofolate + NAD+ <=> 5,10-Methylenetetrahydrofolate + Ammonia + CO2 + NADH + H+ (R01221, EC 1.4.1.27). Catalysed by glycine cleavage system P protein (glycine dehydrogenase): gcvP; dihydrolipoyl dehydrogenase: pdhD; glycine cleavage system T protein (aminomethyltransferase): gcvT; glycine cleavage system H protein: gcvH (BMF81_03646).

## Reaction sequence 2 (genes listed for only part of it)
1. L-Aspartate => 4-Phospho-L-aspartate. Reaction R00480. No gene is listed for this step.
2. 4-Phospho-L-aspartate => L-Aspartate 4-semialdehyde. L-Aspartate 4-semialdehyde + Orthophosphate + NADP+ <=> 4-Phospho-L-aspartate + NADPH + H+ (R02291, EC 1.2.1.11). Catalysed by aspartate-semialdehyde dehydrogenase: BMF81_03372.
3. L-Aspartate 4-semialdehyde <=> L-Homoserine. Reaction R01773 or R01775. No gene is listed for this step.
4. L-Homoserine => O-Phospho-L-homoserine. ATP + L-Homoserine <=> ADP + O-Phospho-L-homoserine (R01771, EC 2.7.1.39). Catalysed by homoserine kinase: BMF81_01608.
5. O-Phospho-L-homoserine => L-Threonine. O-Phospho-L-homoserine + H2O <=> L-Threonine + Orthophosphate (R01466, EC 4.2.3.1). Catalysed by threonine synthase: thrC (BMF81_04273).

## Further reactions
  Glycine <=> L-Serine. 5,10-Methylenetetrahydrofolate + Glycine + H2O <=> Tetrahydrofolate + L-Serine (R00945, EC 2.1.2.1). Catalysed by glycine hydroxymethyltransferase: glyA (BMF81_01227).
  L-Serine => Pyruvate. L-Serine <=> Pyruvate + Ammonia (R00220, EC 4.3.1.19). Catalysed by threonine dehydratase: ilvA (BMF81_00553).
  3-Phospho-D-glycerate <=> 3-Phosphonooxypyruvate. 3-Phospho-D-glycerate + NAD+ <=> 3-Phosphonooxypyruvate + NADH + H+ (R01513, EC 1.1.1.95). Catalysed by D-3-phosphoglycerate dehydrogenase / 2-oxoglutarate reductase: serA (BMF81_00559).
  L-Allothreonine => L-2-Amino-3-oxobutanoic acid. L-Allothreonine + NADP+ <=> L-2-Amino-3-oxobutanoic acid + NADPH + H+ (R10851, EC 1.1.1.381). Catalysed by 3-hydroxy acid dehydrogenase / malonic semialdehyde reductase: ydfG (BMF81_03069).
  L-Threonine => 2-Oxobutanoate. L-Threonine <=> 2-Oxobutanoate + Ammonia (R00996, EC 4.3.1.19). Catalysed by threonine dehydratase: ilvA.
  D-Glycerate => 3-Phospho-D-glycerate. ATP + D-Glycerate <=> ADP + 3-Phospho-D-glycerate (R01514, EC 2.7.1.31). Catalysed by D-glycerate 3-kinase: coaA (BMF81_01677).
  2-Phospho-D-glycerate <=> 3-Phospho-D-glycerate (R01518, EC 5.4.2.12). Catalysed by 2,3-bisphosphoglycerate-independent phosphoglycerate mutase: gpmI (BMF81_01535).

## Compounds on the reference map, across all species
CO2; Ammonia; Pyruvate; Glycine; Glyoxylate; L-Aspartate; L-Serine; L-Tryptophan; L-Cysteine; Tetrahydrofolate; 2-Oxobutanoate; Choline; 5,10-Methylenetetrahydrofolate; Hydroxypyruvate; L-Threonine; 3-Phospho-D-glycerate; Sarcosine; D-Glycerate; L-Homoserine; Creatine; 5-Aminolevulinate; L-Aspartate 4-semialdehyde; Methylglyoxal; Betaine aldehyde; Guanidinoacetate; 2-Phospho-D-glycerate; Betaine; D-Serine; 1,3-Diaminopropane; O-Phospho-L-serine; N,N-Dimethylglycine; O-Phospho-L-homoserine; [Protein]-S8-aminomethyldihydrolipoyllysine; Aminoacetone; Lipoylprotein; L-Cystathionine; Phosphatidylserine; Dihydrolipoylprotein; 4-Phospho-L-aspartate; (R)-1-Aminopropan-2-ol; 3-Phosphonooxypyruvate; L-2,4-Diaminobutanoate; L-2-Amino-3-oxobutanoic acid; L-Allothreonine; Ectoine; N(gamma)-Acetyldiaminobutyrate; 5-Hydroxyectoine; N(alpha)-Acetyl-L-2,4-diaminobutyrate

Name of this pathway: Glycine, serine and threonine metabolism - Nodularia spumigena
KEGG pathway nsp00260
Class: Metabolism > Amino acid metabolism

Serine is derived from 3-phospho-D-glycerate, an intermediate of glycolysis, and glycine is derived from serine. Threonine is an essential amino acid, which animals cannot synthesize. In bacteria and plants, threonine is derived from aspartate.

## Modules complete in this genome
  Glycine cleavage system (M00621)

## Related pathways
  Glycolysis / Gluconeogenesis; Citrate cycle (TCA cycle); Purine metabolism; Alanine, aspartate and glutamate metabolism; Cysteine and methionine metabolism; Valine, leucine and isoleucine biosynthesis; Lysine biosynthesis; Arginine and proline metabolism; D-Amino acid metabolism; Glycerophospholipid metabolism; Pyruvate metabolism; Glyoxylate and dicarboxylate metabolism; Propanoate metabolism; Methane metabolism; Porphyrin metabolism; Sulfur metabolism
